A KEGG organism pathway
Organism: Reichenbachiella carrageenanivorans (Prokaryotes > Bacteria > Bacteroidota > Reichenbachiella)
Projected from a reference pathway through KEGG orthologs, so not all of it need apply to this organism.

## Genes
* eno (N7E81_08745): phosphopyruvate hydratase [K01689; EC 4.2.1.11]
* pnp (N7E81_10695): polyribonucleotide nucleotidyltransferase [K00962; EC 2.7.7.8]
* N7E81_00685: DEAD/DEAH box helicase [K11927; EC 5.6.2.7]
* N7E81_11110: DEAD/DEAH box helicase [K11927; EC 5.6.2.7]
* N7E81_13810: DEAD/DEAH box helicase [K11927; EC 5.6.2.7]
* N7E81_16940: DEAD/DEAH box helicase [K11927; EC 5.6.2.7]
* rnr (N7E81_04935): ribonuclease R [K12573; EC 3.1.13.1]
* N7E81_12735: DEAD/DEAH box helicase [K05592; EC 5.6.2.7]
* recQ (N7E81_05635): DNA helicase RecQ [K03654; EC 5.6.2.4]
* recQ (N7E81_12560): DNA helicase RecQ [K03654; EC 5.6.2.4]
* N7E81_17630: RecQ family ATP-dependent DNA helicase [K03654; EC 5.6.2.4]
* rho (N7E81_04055): transcription termination factor Rho [K03628]
* rny (N7E81_08910): ribonuclease Y [K18682; EC 3.1.-.-]
* pfkA (N7E81_09000): 6-phosphofructokinase [K00850; EC 2.7.1.11]
* dnaK (N7E81_16865): molecular chaperone DnaK [K04043]
* groL (N7E81_12325): chaperonin GroEL [K04077; EC 5.6.1.7]
* ppk1 (N7E81_05575): polyphosphate kinase 1 [K00937; EC 2.7.4.1]

The pathway described above: RNA degradation - Reichenbachiella carrageenanivorans
KEGG pathway rcg03018
Class: Genetic Information Processing > Folding, sorting and degradation

The correct processing, quality control and turnover of cellular RNA molecules are critical to many aspects in the expression of genetic information. In eukaryotes, two major pathways of mRNA decay exist and both pathways are initiated by poly(A) shortening of the mRNA. In the 5' to 3' pathway, this is followed by decapping which then permits the 5' to 3' exonucleolytic degradation of transcripts. In the 3' to 5' pathway, the exosome, a large multisubunit complex, plays a key role. The exosome exists in archaeal cells, too. In bacteria, endoribonuclease E, a key enzyme involved in RNA decay and processing, organizes a protein complex called degradosome. RNase E or R interacts with the phosphate-dependent exoribonuclease polynucleotide phosphorylase, DEAD-box helicases, and additional factors in the RNA-degrading complex.
